Organism: Listeria kieliensis. Proteins placed by automatic annotation (unreviewed entries).

Member: pyridoxal 5'-phosphate synthase (glutamine hydrolyzing) (EC 4.3.3.6). Genes: pdxS (UR08_08650, A0A3D8TQE8)
  aldehydo-D-ribose 5-phosphate + D-glyceraldehyde 3-phosphate + L-glutamine = pyridoxal 5'-phosphate + L-glutamate + phosphate + 3 H2O + H(+) [RHEA:31507]
Member: pyridoxal 5'-phosphate synthase (glutamine hydrolyzing) (EC 4.3.3.6); glutaminase (EC 3.5.1.2). Genes: pdxT (UR08_08655, A0A3D8TT78)
  aldehydo-D-ribose 5-phosphate + D-glyceraldehyde 3-phosphate + L-glutamine = pyridoxal 5'-phosphate + L-glutamate + phosphate + 3 H2O + H(+) [RHEA:31507]
  L-glutamine + H2O = L-glutamate + NH4(+) [RHEA:15889]

Pathway: pyridoxal 5'-phosphate biosynthesis (cofactor biosynthesis) in Listeria kieliensis.
